A KEGG organism pathway
Organism: Marinobacter shengliensis (Prokaryotes > Bacteria > other Gammaproteobacteria > Marinobacter)
The steps and any description are KEGG's general ones. This genome's genes are matched to them by orthology.

[Reactions]
di-trans,poly-cis-Undecaprenyl diphosphate => di-trans,poly-cis-Undecaprenyl phosphate. di-trans,poly-cis-Undecaprenyl diphosphate + H2O <=> di-trans,poly-cis-Undecaprenyl phosphate + Orthophosphate (R05627, EC 3.6.1.27). Catalysed by undecaprenyl-diphosphatase: uppP (MAALD49_36270); undecaprenyl-diphosphatase: MAALD49_10170.
UDP-N-acetyl-D-glucosamine + di-trans,poly-cis-Undecaprenyl phosphate => N-Acetyl-alpha-D-glucosaminyl-diphospho-ditrans,octacis-undecaprenol. UDP-N-acetyl-D-glucosamine + di-trans,poly-cis-Undecaprenyl phosphate <=> N-Acetyl-alpha-D-glucosaminyl-diphospho-ditrans,octacis-undecaprenol + UMP (R12859, EC 2.7.8.33). Catalysed by UDP-GlcNAc:undecaprenyl-phosphate/decaprenyl-phosphate GlcNAc-1-phosphate transferase: wecA (MAALD49_25670), rfe (MAALD49_25680).
UDP-N-acetyl-alpha-D-glucosamine => UDP-2-acetamido-4-dehydro-2,6-dideoxyglucose. UDP-N-acetyl-alpha-D-glucosamine <=> UDP-2-acetamido-4-dehydro-2,6-dideoxyglucose + H2O (R10266, EC 4.2.1.135). Catalysed by UDP-N-acetylglucosamine 4,6-dehydratase: wbfY (MAALD49_25580).

The pathway described above: Teichoic acid biosynthesis - Marinobacter shengliensis
KEGG pathway mshe00552
Class: Metabolism > Glycan biosynthesis and metabolism
